Fatty acid elongation - Anopheles stephensi (Asian malaria mosquito)
KEGG pathway aste00062
Organism: Anopheles stephensi (Asian malaria mosquito) (Eukaryotes > Animals > Insects > Diptera)
Genes are placed on KEGG's reference pathway by orthology. The organism may not use every step.
Class: Metabolism > Lipid metabolism

[Fatty acid elongation in mitochondria (module M00085, complete in this genome)]
(1) Acyl-CoA + Acetyl-CoA => 3-Oxoacyl-CoA. Acyl-CoA + Acetyl-CoA <=> CoA + 3-Oxoacyl-CoA (R00391, EC 2.3.1.16). Catalysed by acetyl-CoA acyltransferase 2: yip2 (118509920); acetyl-CoA acyltransferase: Mtpbeta (118507413).
(2) 3-Oxoacyl-CoA <=> (3S)-3-Hydroxyacyl-CoA. (3S)-3-Hydroxyacyl-CoA + NAD+ <=> 3-Oxoacyl-CoA + NADH + H+ (R01778, EC 1.1.1.211). Catalysed by enoyl-CoA hydratase / long-chain 3-hydroxyacyl-CoA dehydrogenase: Mtpalpha (118513924).
(3) (3S)-3-Hydroxyacyl-CoA <=> trans-2,3-Dehydroacyl-CoA. (3S)-3-Hydroxyacyl-CoA <=> trans-2,3-Dehydroacyl-CoA + H2O (R02685, EC 4.2.1.17). Catalysed by enoyl-CoA hydratase: Echs1 (118507410); enoyl-CoA hydratase / long-chain 3-hydroxyacyl-CoA dehydrogenase: Mtpalpha.
(4) trans-2,3-Dehydroacyl-CoA => Acyl-CoA. Acyl-CoA + NADP+ <=> trans-2,3-Dehydroacyl-CoA + NADPH + H+ (R07162, EC 1.3.1.38). Catalysed by mitochondrial enoyl-[acyl-carrier protein] reductase / trans-2-enoyl-CoA reductase: 118507408.
(5) From the substrate of step 1: Butanoyl-CoA + Acetyl-CoA => 3-Oxohexanoyl-CoA. Acetyl-CoA + Butanoyl-CoA <=> CoA + 3-Oxohexanoyl-CoA (R01177, EC 2.3.1.16). Catalysed by acetyl-CoA acyltransferase 2: yip2; acetyl-CoA acyltransferase: Mtpbeta.
(6) 3-Oxohexanoyl-CoA <=> (S)-Hydroxyhexanoyl-CoA. (S)-Hydroxyhexanoyl-CoA + NAD+ <=> 3-Oxohexanoyl-CoA + NADH + H+ (R04748, EC 1.1.1.211). Catalysed by enoyl-CoA hydratase / long-chain 3-hydroxyacyl-CoA dehydrogenase: Mtpalpha.
(7) (S)-Hydroxyhexanoyl-CoA <=> trans-Hex-2-enoyl-CoA. (S)-Hydroxyhexanoyl-CoA <=> trans-Hex-2-enoyl-CoA + H2O (R04749, EC 4.2.1.17). Catalysed by enoyl-CoA hydratase: Echs1; enoyl-CoA hydratase / long-chain 3-hydroxyacyl-CoA dehydrogenase: Mtpalpha.
(8) trans-Hex-2-enoyl-CoA => Hexanoyl-CoA. trans-Hex-2-enoyl-CoA + NADPH + H+ <=> Hexanoyl-CoA + NADP+ (R06985, EC 1.3.1.38). Catalysed by mitochondrial enoyl-[acyl-carrier protein] reductase / trans-2-enoyl-CoA reductase: 118507408.
(9) Hexanoyl-CoA + Acetyl-CoA => 3-Oxooctanoyl-CoA. Hexanoyl-CoA + Acetyl-CoA <=> CoA + 3-Oxooctanoyl-CoA (R04747, EC 2.3.1.16). Catalysed by acetyl-CoA acyltransferase 2: yip2; acetyl-CoA acyltransferase: Mtpbeta.
(10) 3-Oxooctanoyl-CoA <=> (S)-3-Hydroxyoctanoyl-CoA. (S)-3-Hydroxyoctanoyl-CoA + NAD+ <=> 3-Oxooctanoyl-CoA + NADH + H+ (R04745, EC 1.1.1.211). Catalysed by enoyl-CoA hydratase / long-chain 3-hydroxyacyl-CoA dehydrogenase: Mtpalpha.
(11) (S)-3-Hydroxyoctanoyl-CoA <=> trans-Oct-2-enoyl-CoA. (S)-3-Hydroxyoctanoyl-CoA <=> trans-Oct-2-enoyl-CoA + H2O (R04746, EC 4.2.1.17). Catalysed by enoyl-CoA hydratase: Echs1; enoyl-CoA hydratase / long-chain 3-hydroxyacyl-CoA dehydrogenase: Mtpalpha.
(12) trans-Oct-2-enoyl-CoA => Octanoyl-CoA. Octanoyl-CoA + NADP+ <=> trans-Oct-2-enoyl-CoA + NADPH + H+ (R03776, EC 1.3.1.38). Catalysed by mitochondrial enoyl-[acyl-carrier protein] reductase / trans-2-enoyl-CoA reductase: 118507408.
(13) Octanoyl-CoA + Acetyl-CoA => 3-Oxodecanoyl-CoA. Octanoyl-CoA + Acetyl-CoA <=> CoA + 3-Oxodecanoyl-CoA (R03778, EC 2.3.1.16). Catalysed by acetyl-CoA acyltransferase 2: yip2; acetyl-CoA acyltransferase: Mtpbeta.
(14) 3-Oxodecanoyl-CoA <=> (S)-Hydroxydecanoyl-CoA. (S)-Hydroxydecanoyl-CoA + NAD+ <=> 3-Oxodecanoyl-CoA + NADH + H+ (R04743, EC 1.1.1.211). Catalysed by enoyl-CoA hydratase / long-chain 3-hydroxyacyl-CoA dehydrogenase: Mtpalpha.
(15) (S)-Hydroxydecanoyl-CoA <=> trans-Dec-2-enoyl-CoA. (S)-Hydroxydecanoyl-CoA <=> trans-Dec-2-enoyl-CoA + H2O (R04744, EC 4.2.1.17). Catalysed by enoyl-CoA hydratase: Echs1; enoyl-CoA hydratase / long-chain 3-hydroxyacyl-CoA dehydrogenase: Mtpalpha.
(16) trans-Dec-2-enoyl-CoA => Decanoyl-CoA. Decanoyl-CoA + NADP+ <=> trans-Dec-2-enoyl-CoA + NADPH + H+ (R04753, EC 1.3.1.38). Catalysed by mitochondrial enoyl-[acyl-carrier protein] reductase / trans-2-enoyl-CoA reductase: 118507408.
(17) Decanoyl-CoA + Acetyl-CoA => 3-Oxododecanoyl-CoA. Decanoyl-CoA + Acetyl-CoA <=> CoA + 3-Oxododecanoyl-CoA (R04742, EC 2.3.1.16). Catalysed by acetyl-CoA acyltransferase 2: yip2; acetyl-CoA acyltransferase: Mtpbeta.
(18) 3-Oxododecanoyl-CoA <=> (S)-3-Hydroxydodecanoyl-CoA. (S)-3-Hydroxydodecanoyl-CoA + NAD+ <=> 3-Oxododecanoyl-CoA + NADH + H+ (R04741, EC 1.1.1.211). Catalysed by enoyl-CoA hydratase / long-chain 3-hydroxyacyl-CoA dehydrogenase: Mtpalpha.
(19) (S)-3-Hydroxydodecanoyl-CoA <=> 2-trans-Dodecenoyl-CoA. (S)-3-Hydroxydodecanoyl-CoA <=> 2-trans-Dodecenoyl-CoA + H2O (R04170, EC 4.2.1.17). Catalysed by enoyl-CoA hydratase: Echs1; enoyl-CoA hydratase / long-chain 3-hydroxyacyl-CoA dehydrogenase: Mtpalpha.
(20) 2-trans-Dodecenoyl-CoA => Lauroyl-CoA. Lauroyl-CoA + NADP+ <=> 2-trans-Dodecenoyl-CoA + NADPH + H+ (R03856, EC 1.3.1.38). Catalysed by mitochondrial enoyl-[acyl-carrier protein] reductase / trans-2-enoyl-CoA reductase: 118507408.
(21) Lauroyl-CoA + Acetyl-CoA => 3-Oxotetradecanoyl-CoA. Lauroyl-CoA + Acetyl-CoA <=> CoA + 3-Oxotetradecanoyl-CoA (R03858, EC 2.3.1.16). Catalysed by acetyl-CoA acyltransferase 2: yip2; acetyl-CoA acyltransferase: Mtpbeta.
(22) 3-Oxotetradecanoyl-CoA <=> (S)-3-Hydroxytetradecanoyl-CoA. (S)-3-Hydroxytetradecanoyl-CoA + NAD+ <=> 3-Oxotetradecanoyl-CoA + NADH (R04739, EC 1.1.1.211). Catalysed by enoyl-CoA hydratase / long-chain 3-hydroxyacyl-CoA dehydrogenase: Mtpalpha.
(23) (S)-3-Hydroxytetradecanoyl-CoA <=> trans-Tetradec-2-enoyl-CoA. (S)-3-Hydroxytetradecanoyl-CoA <=> trans-Tetradec-2-enoyl-CoA + H2O (R04740, EC 4.2.1.17). Catalysed by enoyl-CoA hydratase: Echs1; enoyl-CoA hydratase / long-chain 3-hydroxyacyl-CoA dehydrogenase: Mtpalpha.
(24) trans-Tetradec-2-enoyl-CoA => Tetradecanoyl-CoA. Tetradecanoyl-CoA + NADP+ <=> trans-Tetradec-2-enoyl-CoA + NADPH + H+ (R03989, EC 1.3.1.38). Catalysed by mitochondrial enoyl-[acyl-carrier protein] reductase / trans-2-enoyl-CoA reductase: 118507408.
(25) Tetradecanoyl-CoA + Acetyl-CoA => 3-Oxopalmitoyl-CoA. Tetradecanoyl-CoA + Acetyl-CoA <=> CoA + 3-Oxopalmitoyl-CoA (R03991, EC 2.3.1.16). Catalysed by acetyl-CoA acyltransferase 2: yip2; acetyl-CoA acyltransferase: Mtpbeta.
(26) 3-Oxopalmitoyl-CoA <=> (S)-3-Hydroxyhexadecanoyl-CoA. (S)-3-Hydroxyhexadecanoyl-CoA + NAD+ <=> 3-Oxopalmitoyl-CoA + NADH + H+ (R04737, EC 1.1.1.211). Catalysed by enoyl-CoA hydratase / long-chain 3-hydroxyacyl-CoA dehydrogenase: Mtpalpha.
(27) (S)-3-Hydroxyhexadecanoyl-CoA <=> trans-Hexadec-2-enoyl-CoA. (S)-3-Hydroxyhexadecanoyl-CoA <=> trans-Hexadec-2-enoyl-CoA + H2O (R04738, EC 4.2.1.17). Catalysed by enoyl-CoA hydratase: Echs1; enoyl-CoA hydratase / long-chain 3-hydroxyacyl-CoA dehydrogenase: Mtpalpha.
(28) trans-Hexadec-2-enoyl-CoA => Palmitoyl-CoA. Palmitoyl-CoA + NADP+ <=> trans-Hexadec-2-enoyl-CoA + NADPH + H+ (R01278, EC 1.3.1.38). Catalysed by mitochondrial enoyl-[acyl-carrier protein] reductase / trans-2-enoyl-CoA reductase: 118507408.

[Further reactions]
Palmitoyl-CoA => Hexadecanoic acid. Palmitoyl-CoA + H2O <=> CoA + Hexadecanoic acid (R01274, EC 3.1.2.22). Catalysed by palmitoyl-protein thioesterase: Ppt1 (118507964), Ppt2 (118512662).
Malonyl-CoA + Very-long-chain acyl-CoA => Very-long-chain 3-oxoacyl-CoA. Very-long-chain acyl-CoA + Malonyl-CoA <=> Very-long-chain 3-oxoacyl-CoA + CO2 + CoA (R10825, EC 2.3.1.199). Catalysed by elongation of very long chain fatty acids protein 6: Baldspot (118509824); elongation of very long chain fatty acids protein 4: 118503305; elongation of very long chain fatty acids protein 7: 118503112, 118503122, Elovl7 (118504696), 118507914, 118517210.
Very-long-chain 3-oxoacyl-CoA => Very-long-chain (3R)-3-hydroxyacyl-CoA. Very-long-chain (3R)-3-hydroxyacyl-CoA + NADP+ <=> Very-long-chain 3-oxoacyl-CoA + NADPH + H+ (R10826, EC 1.1.1.330). Catalysed by 17beta-estradiol 17-dehydrogenase / very-long-chain 3-oxoacyl-CoA reductase: spidey (118506151).
Very-long-chain (3R)-3-hydroxyacyl-CoA => Very-long-chain trans-2,3-dehydroacyl-CoA. Very-long-chain (3R)-3-hydroxyacyl-CoA <=> Very-long-chain trans-2,3-dehydroacyl-CoA + H2O (R10827, EC 4.2.1.134). Catalysed by very-long-chain (3R)-3-hydroxyacyl-CoA dehydratase: 118502603, Hacd1 (118502604).
Very-long-chain trans-2,3-dehydroacyl-CoA => Long-chain acyl-CoA. Very-long-chain acyl-CoA + NADP+ <=> Very-long-chain trans-2,3-dehydroacyl-CoA + NADPH + H+ (R10828, EC 1.3.1.93). Catalysed by very-long-chain enoyl-CoA reductase: Sc2 (118505333).

[Compounds on the reference map, across all species]
Acetyl-CoA; Acyl-CoA; Malonyl-CoA; Butanoyl-CoA; Palmitoyl-CoA; Fatty acid; Hexadecanoic acid; 3-Oxoacyl-CoA; 2,3-Dehydroacyl-CoA; Long-chain fatty acid; (3S)-3-Hydroxyacyl-CoA; trans-2,3-Dehydroacyl-CoA; Lauroyl-CoA; Octanoyl-CoA; Tetradecanoyl-CoA; Long-chain acyl-CoA; 2-trans-Dodecenoyl-CoA; (S)-3-Hydroxyhexadecanoyl-CoA; 3-Oxopalmitoyl-CoA; (S)-3-Hydroxytetradecanoyl-CoA; 3-Oxotetradecanoyl-CoA; (S)-3-Hydroxydodecanoyl-CoA; 3-Oxododecanoyl-CoA; (S)-Hydroxydecanoyl-CoA; 3-Oxodecanoyl-CoA; (S)-3-Hydroxyoctanoyl-CoA; 3-Oxooctanoyl-CoA; (S)-Hydroxyhexanoyl-CoA; 3-Oxohexanoyl-CoA; Hexanoyl-CoA; trans-Hex-2-enoyl-CoA; trans-Hexadec-2-enoyl-CoA; trans-Tetradec-2-enoyl-CoA; Decanoyl-CoA; trans-Dec-2-enoyl-CoA; trans-Oct-2-enoyl-CoA; Very-long-chain acyl-CoA; Very-long-chain 3-oxoacyl-CoA; Very-long-chain (3R)-3-hydroxyacyl-CoA; Very-long-chain trans-2,3-dehydroacyl-CoA

[Modules complete in this genome]
Fatty acid elongation in endoplasmic reticulum (M00415)
Fatty acid elongation in mitochondria (M00085)

[Related pathways]
Fatty acid degradation
